# Coenzyme metabolism > iron-sulfur cluster assembly machinery > cytosolic CIA system > assembly phase > electron donor complex > component DRE2

Organism: Durio zibethinus
Source: MapMan bin assignment (PLAZA 5.0)

Genes assigned to this bin (2):
- Duzib133G1064
- Duzib138G0618

Identifier: 7.11.3.1.1.1
Parent bin: Coenzyme metabolism > iron-sulfur cluster assembly machinery > cytosolic CIA system > assembly phase > electron donor complex
